Target: Dvl1
Organism: Mus musculus (translated from human by orthology)
Identifier: P51141
Protein name: Segment polarity protein dishevelled homolog DVL-1

Regulation collected from pathway and interaction resources:
Csnk2a1 (Casein kinase II subunit alpha) activates Dvl1 [ACSN, HPRD, KEGG, Lit-BM-17, PhosphoPoint, Wang; PMID 10671551, 10747897, 10837139, 11689703, 11972058, 16707567, 17374729, 20558317, 20976471, 21285348, 21506126, 10806215, 25241761]
Csnk2b (Casein kinase II subunit beta) acts on Dvl1 [ACSN, Wang; PMID 10671551, 10747897, 10837139, 11689703, 11972058, 16707567, 17374729, 20558317, 20976471, 21285348, 21506126]
Csnk1e activates (majority of sources) or inhibits Dvl1 [Cui2007, HPRD, IntAct, NetPath, PhosphoPoint, SIGNOR, SPIKE, SignaLink3, Wang, iPTMnet; PMID 11487578, 11818547, 11425858, 14966280, 16965538, 20215527, 21285348, 20006983, 23331499]
F2r (Proteinase-activated receptor 1) acts on Dvl1 [ACSN; PMID 11694535, 14652070, 15707890, 17374729, 17430994, 20223821, 21506126, 21640127]
Prkcd (Protein kinase C delta type) acts on Dvl1 [ACSN, SPIKE; PMID 11313945, 11940581, 12958364, 15567848, 21386996, 12842914, 18653728]
Prkca acts on Dvl1 [ACSN, SPIKE; PMID 11313945, 11940581, 12958364, 15567848, 21386996, 17558396]
Mark2 acts on Dvl1 [ACSN, SPIKE; PMID 16707567, 17721078, 21285348, 11433294, 15935773]
Invs inhibits (majority of sources) or activates Dvl1 [KEGG, SIGNOR, SPIKE, SignaLink3; PMID 15852005, 20798123, 20006983, 23331499]
Arrb1 activates Dvl1 [Cui2007, HPRD, NetPath, SPIKE, SignaLink3, Wang; PMID 11742073, 20223821, 23331499]
Csnk1d (Casein kinase I isoform delta) activates Dvl1 [ACSN, HPRD, PhosphoPoint, SignaLink3, Wang; PMID 21316585, 11818547, 23331499]
Csnk1g1 (Casein kinase I isoform gamma-1) activates Dvl1 [CA1, Cui2007, Wang; PMID 10409711, 10806215, 9214626]
Dixdc1 (Dixin) activates Dvl1 [SPIKE, SignaLink3; PMID 12526749, 15262978, 21189423]
Fzd7 (Frizzled-7) activates Dvl1 [ELM, SIGNOR, Wang; PMID 14636582, 19388021, 22179044]
Klhl12 (Kelch-like protein 12) inhibits Dvl1 [ELM, HINT, SIGNOR, SPIKE; PMID 32574548, 16547521, 20970343]
Rac2 activates Dvl1 [HPRD, NetPath, SPIKE, Wang; PMID 12533515, 15608632, 17363564]
Sdc4 (Syndecan-4) activates Dvl1 [SIGNOR, SPIKE; PMID 23151663, 16604063, 18403410]
Smad1 (SMAD family member 1) activates Dvl1 [NetPath, SIGNOR, SPIKE, SignaLink3; PMID 16621789, 12650946, 23331499]
Cxxc5 (CXXC-type zinc finger protein 5) inhibits Dvl1 [SPIKE; PMID 19643732, 20220130]
Fzd2 (Frizzled-2) activates Dvl1 [Cui2007, ELM, SIGNOR, Wang; PMID 19388021, 23151663]
Fzd3 (Frizzled-3) activates Dvl1 [ELM, SIGNOR, Wang; PMID 19388021, 22944199]
Fzd4 (Frizzled-4) activates Dvl1 [ELM, SIGNOR, Wang; PMID 19388021, 27096005]
Gnao1 (Guanine nucleotide-binding protein G(o) subunit alpha) activates Dvl1 [KEGG, SPIKE, Wang; PMID 19561403, 19705439]
Gsk3b (Glycogen synthase kinase-3 beta) acts on Dvl1 [NetPath, PhosphoPoint, Wang; PMID 10428961, 16914735]
Hecw1 (E3 ubiquitin-protein ligase HECW1) inhibits Dvl1 [HPRD, SIGNOR, SPIKE; PMID 14684739, 16713569]
Ryk (Inactive tyrosine-protein kinase RYK) activates Dvl1 [SIGNOR, SPIKE, SignaLink3; PMID 15454084, 23331499]
Anapc2 (Anaphase-promoting complex subunit 2) inhibits Dvl1 [SIGNOR, SPIKE; PMID 19805045]
Atr acts on Dvl1 [SPIKE; PMID 18077418]
Ccdc88c (Protein Daple) inhibits Dvl1 [HPRD, SPIKE; PMID 14750955]
Daam1 (Disheveled-associated activator of morphogenesis 1) activates Dvl1 [HPRD, KEGG, SPIKE, Wang; PMID 11779461]
Fzd1 (Frizzled-1) activates Dvl1 [SIGNOR, Wang; PMID 22944199]
Fzd5 (Frizzled-5) activates Dvl1 [SIGNOR, Wang; PMID 23151663]
Fzd6 (Frizzled-6) activates Dvl1 [SIGNOR, Wang; PMID 22944199]
Gnb2 (Guanine nucleotide-binding protein G(I)/G(S)/G(T) subunit beta-2) inhibits Dvl1 [SPIKE; PMID 19561403]
Lrp5 (Low-density lipoprotein receptor-related protein 5) activates Dvl1 [SIGNOR; PMID 23209147]
Lrp6 activates Dvl1 [SIGNOR, Wang; PMID 23209147]
Myc (Myc proto-oncogene protein) activates Dvl1 [SPIKE; PMID 17093053]
Wwtr1 (WW domain-containing transcription regulator protein 1) inhibits Dvl1 [SIGNOR; PMID 22153608]
Yap1 (Transcriptional coactivator YAP1) inhibits Dvl1 [SIGNOR; PMID 23178811]
Signalling regulators without a cited paper, each activates Dvl1: Bambi [KEGG]; Cdc42, Csnk1a1, Fzd8, Fzd9, Gnaq, Ror2, Wnt1 [Wang]; Csnk2a2, Elf3, Pofut1, Smo [Cui2007, Wang]; Fzd10 [KEGG, Wang]
Signalling regulators without a cited paper, each inhibits (majority of sources) or activates Dvl1: Nkd1 [KEGG, Wang]
Signalling regulators without a cited paper, each inhibits Dvl1: Nkd2 [Wang]; Senp2 [KEGG, Wang]
Ctcf (Transcriptional repressor CTCF) regulates transcription of Dvl1 [HOCOMOCO, JASPAR, PAZAR, DoRothEA confidence C; PMID 20219941, 21795385]
Esr2 (Estrogen receptor beta) regulates transcription of Dvl1 [PAZAR; PMID 21235772]
Smarca4 (SWI/SNF-related matrix-associated actin-dependent regulator of chromatin subfamily A member 4) regulates transcription of Dvl1 [PAZAR; PMID 19505939]
Phosphorylation at Ser139 by Csnk1e [PhosphoSite, SIGNOR; PMID 16965538]; Csnk1e [SIGNOR; PMID 16965538]
Phosphorylation at Ser142 by Csnk1e [PhosphoSite, SIGNOR; PMID 16965538]; Csnk1e [SIGNOR; PMID 16965538]
Binding partners, no direction known: Akt1 [NetPath, SPIKE, Wang; PMID 16914735, 12533515]; Apc2 [KEGG, Wang]; Ar [Cui2007, Wang]; Arhgef18 [SPIKE; PMID 18256687, 20810787]; Arhgef19 [DOMINO, SPIKE; PMID 18256687]; Arrb2 [SPIKE; PMID 12958364, 17426148]; Brd7 [Cui2007, HPRD, SPIKE, Wang; PMID 12941796]; Camk2a [Cui2007, Wang]; Csrp1 [SPIKE; PMID 17592114]; Dact1 [SPIKE; PMID 11941372, 17084360]; Dact2 [SPIKE; PMID 11970895, 16446366]; Dact3 [SPIKE; PMID 11970895, 16446366]; Dvl1 [HINT, HPRD, MPPI, NetPath; PMID 10330181, 10428961, 12533515, 16621789, 16914735, 19561074]; Dvl2 [HINT, IntAct; PMID 20224554, 33961781]; Dvl3 [CancerCellMap, Cui2007, HINT, HPRD, IntAct, Lit-BM-17, MPPI, Wang; PMID 10330181]; Dynlt1 [HPRD, MPPI; PMID 10644691]; Efnb1 [SPIKE; PMID 16362052, 19005214]; Eps8 [HPRD, SPIKE; PMID 10581192, 16225669]; Frat1 [HPRD, KEGG, NetPath, SPIKE, Wang; PMID 10428961, 1042896, 15681612]; Frat2 [HPRD, KEGG, NetPath, SPIKE, Wang; PMID 10428961, 1042896, 15681612]; Hat1 [Cui2007, Wang]; Hipk1 [SPIKE; PMID 19183803]; Jag1 [Cui2007, Wang]; Kat7 [Cui2007, Wang]; Llgl1 [SPIKE; PMID 16251968]; Lrrfip2 [SPIKE; PMID 15677333]; Musk [SPIKE, Wang; PMID 12165471]; Nxn [SPIKE; PMID 16604061]; Pak1 [SPIKE, Wang; PMID 12165471]; Pard6a [SPIKE; PMID 19379695]
Binding partners, no direction known: Peg12 [HPRD, KEGG, NetPath, SPIKE, Wang; PMID 10428961, 1042896, 15681612]; Pip5k1a [SPIKE; PMID 18772438]; Plec [Cui2007, Wang]; Ppm1a [HPRD, MPPI; PMID 10644691]; Ppp2ca [SPIKE; PMID 10644691]; Prickle1 [KEGG, Wang]; Ptk7 [SPIKE; PMID 15229603, 19004858, 21132015]; Ptpa [SPIKE; PMID 16547521]; Smad2 [Cui2007, HPRD, NetPath, SPIKE, Wang; PMID 12650946, 15888125]; Smad4 [Cui2007, HPRD, NetPath, SPIKE, Wang; PMID 12650946]; Smad7 [Cui2007, HPRD, NetPath, SPIKE, Wang; PMID 12650946]; Sp1 [Cui2007, Wang]; Syt1 [SPIKE; PMID 17212654]; Tgif1 [Cui2007, Wang]; Tsc2 [SPIKE; PMID 15972957]; Usp13 [HPRD, SPIKE; PMID 16169070]; Vangl1 [HPRD, SPIKE, Wang; PMID 15456783, 16204073]; Vangl2 [Cui2007, HPRD, KEGG, SPIKE, Wang; PMID 12490194, 15456783]; Wasl [Cui2007, Wang]; Wwox [SPIKE; PMID 19465938]